# Ubiquitin mediated proteolysis - Charadrius vociferus (killdeer)
KEGG pathway cvf04120
Organism: Charadrius vociferus (killdeer) (Eukaryotes > Animals > Birds > other Neoaves)
Derived from the reference map by orthology, which does not show that the pathway is active here.
Class: Genetic Information Processing > Folding, sorting and degradation

Genes:
* UBB (104284384): polyubiquitin-B isoform X1 [K08770]
* UBA52 (104284299): ubiquitin-60S ribosomal protein L40 [K02927]
* RPS27A (104287369): ubiquitin-40S ribosomal protein S27a [K02977]
* SAE1 (104287027): SUMO-activating enzyme subunit 1 [K10684; EC 6.2.1.45]
* UBA2 (104283246): SUMO-activating enzyme subunit 2 [K10685; EC 6.2.1.45]
* UBA3 (104285168): NEDD8-activating enzyme E1 catalytic subunit isoform X1 [K10686; EC 6.2.1.64]
* UBA6 (104282987): ubiquitin-like modifier-activating enzyme 6 [K10699; EC 6.2.1.45]
* UBE2A (104290258): ubiquitin-conjugating enzyme E2 A [K10573; EC 2.3.2.23]
* UBE2B (104291636): ubiquitin-conjugating enzyme E2 B [K10574; EC 2.3.2.23]
* UBE2D2 (104291457): ubiquitin-conjugating enzyme E2 D2 [K06689; EC 2.3.2.23]
* UBE2D3 (104286861): ubiquitin-conjugating enzyme E2 D3 isoform X1 [K06689; EC 2.3.2.23]
* UBE2D1 (104286986): ubiquitin-conjugating enzyme E2 D1 isoform X1 [K06689; EC 2.3.2.23]
* 104289904: ubiquitin-conjugating enzyme E2 E1 isoform X1 [K20217; EC 2.3.2.23]
* UBE2E3 (104286967): ubiquitin-conjugating enzyme E2 E3 isoform X1 [K20217; EC 2.3.2.23]
* UBE2F (104288715): NEDD8-conjugating enzyme UBE2F [K10687; EC 2.3.2.34]
* UBE2G1 (104286573): ubiquitin-conjugating enzyme E2 G1 [K10575; EC 2.3.2.23]
* UBE2G2 (104293565): ubiquitin-conjugating enzyme E2 G2 [K04555; EC 2.3.2.23]
* UBE2H (104284674): ubiquitin-conjugating enzyme E2 H [K10576; EC 2.3.2.23]
* UBE2I (104295113): SUMO-conjugating enzyme UBC9 [K10577]
* UBE2J1 (104288665): ubiquitin-conjugating enzyme E2 J1 [K10578; EC 2.3.2.23]
* UBE2J2 (104290483): ubiquitin-conjugating enzyme E2 J2 isoform X1 [K04554; EC 2.3.2.23]
* UBE2K (104286363): ubiquitin-conjugating enzyme E2 K [K04649; EC 2.3.2.23]
* UBE2L3 (104289216): ubiquitin-conjugating enzyme E2 L3 [K04552; EC 2.3.2.23]
* UBE2M (104287282): NEDD8-conjugating enzyme Ubc12 [K10579; EC 2.3.2.34]
* UBE2N (104284328): ubiquitin-conjugating enzyme E2 N [K10580; EC 2.3.2.23]
* UBE2O (104284119): LOW QUALITY PROTEIN: E2/E3 hybrid ubiquitin-protein ligase UBE2O [K10581; EC 2.3.2.24]
* UBE2QL1 (104285332): ubiquitin-conjugating enzyme E2Q-like protein 1 [K10582; EC 2.3.2.23]
* UBE2Q2 (104287978): ubiquitin-conjugating enzyme E2 Q2 [K10582; EC 2.3.2.23]
* UBE2Q1 (104290842): ubiquitin-conjugating enzyme E2 Q1 [K10582; EC 2.3.2.23]
* 104287686: ubiquitin-conjugating enzyme E2 R2 [K02207; EC 2.3.2.23]
* CDC34 (104294369): ubiquitin-conjugating enzyme E2 R1 [K02207; EC 2.3.2.23]
* UBE2W (104292498): ubiquitin-conjugating enzyme E2 W [K10688; EC 2.3.2.23, 2.3.2.25]
* UBE2Z (104292775): ubiquitin-conjugating enzyme E2 Z [K10585; EC 2.3.2.23]
* BIRC6 (104282312): baculoviral IAP repeat-containing protein 6 [K10586; EC 2.3.2.23]
* UBE3A (104284733): ubiquitin-protein ligase E3A [K10587; EC 2.3.2.26]
* UBE3B (104282239): ubiquitin-protein ligase E3B [K10588; EC 2.3.2.26]
* UBE3C (104288037): ubiquitin-protein ligase E3C [K10589; EC 2.3.2.26]
* SMURF1 (104290161): E3 ubiquitin-protein ligase SMURF1 [K04678; EC 2.3.2.26]
* SMURF2 (104295080): E3 ubiquitin-protein ligase SMURF2 [K04678; EC 2.3.2.26]
* ITCH (104292686): E3 ubiquitin-protein ligase Itchy homolog isoform X1 [K05632; EC 2.3.2.26]
* WWP1 (104292472): NEDD4-like E3 ubiquitin-protein ligase WWP1 [K05633; EC 2.3.2.26]
* WWP2 (104294432): LOW QUALITY PROTEIN: NEDD4-like E3 ubiquitin-protein ligase WWP2 [K05630; EC 2.3.2.26]
* TRIP12 (104290793): E3 ubiquitin-protein ligase TRIP12 isoform X1 [K10590; EC 2.3.2.26]
* NEDD4 (104287074): E3 ubiquitin-protein ligase NEDD4 isoform X1 [K10591; EC 2.3.2.26]
* NEDD4L (104283814): E3 ubiquitin-protein ligase NEDD4-like isoform X1 [K13305; EC 2.3.2.26]
* UBR5 (104292428): E3 ubiquitin-protein ligase UBR5 [K10593; EC 2.3.2.26]
* HERC1 (104287952): probable E3 ubiquitin-protein ligase HERC1 [K10594; EC 2.3.2.26]
* 104283870: E3 ubiquitin-protein ligase HERC2 [K10595; EC 2.3.2.26]
* 104294105: probable E3 ubiquitin-protein ligase HERC3 [K10614; EC 2.3.2.26]
* HERC4 (104294388): probable E3 ubiquitin-protein ligase HERC4 isoform X1 [K10615; EC 2.3.2.26]
* UBE4A (104296108): LOW QUALITY PROTEIN: ubiquitin conjugation factor E4 A [K10596; EC 2.3.2.27]
* UBE4B (104290464): ubiquitin conjugation factor E4 B [K10597; EC 2.3.2.27]
* 104287994: LOW QUALITY PROTEIN: STIP1 homology and U box-containing protein 1-like [K09561; EC 2.3.2.27]
* PPIL2 (104289211): peptidyl-prolyl cis-trans isomerase-like 2 [K10598; EC 5.2.1.8]
* PRPF19 (104283270): pre-mRNA-processing factor 19 [K10599; EC 2.3.2.27]
* UBOX5 (104284200): RING finger protein 37 isoform X1 [K10600; EC 2.3.2.27]
* MDM2 (104288920): E3 ubiquitin-protein ligase Mdm2 isoform X1 [K06643; EC 2.3.2.27]
* CBL (104284171): E3 ubiquitin-protein ligase CBL [K04707; EC 2.3.2.27]
* CBLB (104285285): E3 ubiquitin-protein ligase CBL-B [K22517; EC 2.3.2.27]
* PRKN (104287023): E3 ubiquitin-protein ligase parkin [K04556; EC 2.3.2.31]
* SIAH1 (104286476): E3 ubiquitin-protein ligase SIAH1 [K04506; EC 2.3.2.27]
* TRAF6 (104295805): TNF receptor-associated factor 6 isoform X1 [K03175; EC 2.3.2.27]
* 104287132: mitogen-activated protein kinase kinase kinase 1-like [K04416; EC 2.7.11.25]
* MAP3K1 (104294997): mitogen-activated protein kinase kinase kinase 1 [K04416; EC 2.7.11.25]
* COP1 (104293350): E3 ubiquitin-protein ligase RFWD2 [K10143; EC 2.3.2.27]
* RCHY1 (104289272): RING finger and CHY zinc finger domain-containing protein 1 [K10144; EC 2.3.2.27]
* BIRC2 (104290315): baculoviral IAP repeat-containing protein 2 [K16060]
* XIAP (104290206): E3 ubiquitin-protein ligase XIAP [K04725; EC 2.3.2.27]
* BIRC7 (104293899): baculoviral IAP repeat-containing protein 7 [K16061]
* PIAS1 (104292663): E3 SUMO-protein ligase PIAS1 isoform X1 [K04706; EC 2.3.2.-]
* PIAS2 (104295058): E3 SUMO-protein ligase PIAS2 [K16063; EC 2.3.2.-]
* 104295717: E3 SUMO-protein ligase PIAS2 [K16063; EC 2.3.2.-]
* PIAS3 (104289962): LOW QUALITY PROTEIN: E3 SUMO-protein ligase PIAS3 [K16064; EC 2.3.2.-]
* PIAS4 (104291639): E3 SUMO-protein ligase PIAS4 [K16065; EC 2.3.2.27]
* SYVN1 (104283355): E3 ubiquitin-protein ligase synoviolin [K10601; EC 2.3.2.27]
* NHLRC1 (104295990): E3 ubiquitin-protein ligase NHLRC1 [K10602; EC 2.3.2.27]
* MGRN1 (104283717): E3 ubiquitin-protein ligase MGRN1 isoform X1 [K10604; EC 2.3.2.27]
* BRCA1 (104294439): LOW QUALITY PROTEIN: breast cancer type 1 susceptibility protein [K10605; EC 2.3.2.27]
* FANCL (104287375): E3 ubiquitin-protein ligase FANCL [K10606; EC 2.3.2.27]
* MID1 (104287271): LOW QUALITY PROTEIN: E3 ubiquitin-protein ligase Midline-1 [K08285; EC 2.3.2.27]
* TRIM32 (104289138): LOW QUALITY PROTEIN: E3 ubiquitin-protein ligase TRIM32 [K10607; EC 2.3.2.27]
* TRIM37 (104284367): E3 ubiquitin-protein ligase TRIM37 [K10608; EC 2.3.2.27]
* CUL1 (104295307): cullin-1 [K03347]
* SKP1 (104291610): S-phase kinase-associated protein 1 [K03094]
* FBXW11 (104282617): F-box/WD repeat-containing protein 11 [K03362]
* BTRC (104294620): F-box/WD repeat-containing protein 1A [K03362]
* SKP2 (104294985): S-phase kinase-associated protein 2 [K03875]
* 104284857: F-box/WD repeat-containing protein 7-like [K10260]
* FBXW7 (104294118): LOW QUALITY PROTEIN: F-box/WD repeat-containing protein 7 [K10260]
* FBXO2 (104290530): F-box only protein 2 [K10099]
* FBXO4 (104294969): F-box only protein 4 [K10291]
* CUL2 (104295351): cullin-2 [K03870]
* ELOC (104292497): transcription elongation factor B polypeptide 1 [K03872]
* ELOB (104289730): LOW QUALITY PROTEIN: transcription elongation factor B polypeptide 2 [K03873]
* VHL (104284545): von Hippel-Lindau disease tumor suppressor [K03871]
* CUL3 (104290642): cullin-3 [K03869]
* KEAP1 (104282683): kelch-like ECH-associated protein 1 [K10456]
* 104291089: kelch-like protein 13 [K10447]
* KLHL13 (104283536): kelch-like protein 13 isoform X1 [K10447]
* RHOBTB2 (104285667): rho-related BTB domain-containing protein 2 [K07868]
* RHOBTB1 (104290683): rho-related BTB domain-containing protein 1 [K07868]
* CUL4A (104292735): cullin-4A [K10609]
* CUL4B (104290203): cullin-4B [K10609]
* DDB1 (104288862): DNA damage-binding protein 1 [K10610]
* DDB2 (104295853): DNA damage-binding protein 2 isoform X1 [K10140]
* ERCC8 (104295720): DNA excision repair protein ERCC-8 isoform X1 [K10570]
* DET1 (104288437): DET1 homolog isoform X1 [K10571]
* RNF7 (104291149): RING-box protein 2 [K10611]
* CUL5 (104291648): cullin-5 [K10612]
* SOCS1 (104288869): suppressor of cytokine signaling 1 [K04694]
* SOCS3 (104283146): suppressor of cytokine signaling 3 [K04696]
* FBXW8 (104288007): F-box/WD repeat-containing protein 8 [K10264]
* ANAPC2 (104283786): anaphase-promoting complex subunit 2 [K03349]
* CDC20 (104286126): cell division cycle protein 20 homolog [K03363]
* FZR1 (104282507): fizzy-related protein homolog isoform X1 [K03364]
* ANAPC1 (104287310): anaphase-promoting complex subunit 1 [K03348]
* CDC27 (104285388): LOW QUALITY PROTEIN: cell division cycle protein 27 homolog [K03350]
* ANAPC4 (104288779): anaphase-promoting complex subunit 4 [K03351]
* ANAPC5 (104282206): anaphase-promoting complex subunit 5 [K03352]
* CDC16 (104292709): cell division cycle protein 16 homolog [K03353]
* ANAPC7 (104282201): LOW QUALITY PROTEIN: anaphase-promoting complex subunit 7 [K03354]
* CDC23 (104282786): cell division cycle protein 23 homolog [K03355]
* ANAPC10 (104291490): anaphase-promoting complex subunit 10 [K03357]
* ANAPC13 (104288539): anaphase-promoting complex subunit 13 [K12456]
* ANAPC16 (104295959): anaphase-promoting complex subunit 16 isoform X1 [K25229]
